Organism: Fragaria vesca
Source: MapMan bin assignment (PLAZA 5.0)

Genes assigned to this bin (1):
- FvH4_4g20250

MapMan bin: Cytoskeleton organisation > actin and tubulin folding > Prefoldin co-chaperone complex > component PFD3
Identifier: 20.3.2.3
Parent bin: Cytoskeleton organisation > actin and tubulin folding > Prefoldin co-chaperone complex
